Protein biosynthesis > translation elongation > eEF5 poly-P/G elongation factor activity
Saccharum spontaneum, MapMan bin assignment (PLAZA 5.0)

Identifier: 17.5.3
Parent bin: Protein biosynthesis > translation elongation
Child terms with annotated genes: Protein biosynthesis > translation elongation > eEF5 poly-P/G elongation factor activity > poly-P/G elongation factor (eEF5/eIF5A) (12); Protein biosynthesis > translation elongation > eEF5 poly-P/G elongation factor activity > regulatory eEF5 hypusination (11)

Protein biosynthesis > translation elongation > eEF5 poly-P/G elongation factor activity > poly-P/G elongation factor (eEF5/eIF5A) (12):
- Sspon.02G0004110-2B
- Sspon.02G0026030-4D
- Sspon.02G0004110-1P
- Sspon.01G0049540-2D
- Sspon.01G0049540-1B
- Sspon.02G0026030-2B
- Sspon.01G0049540-1P
- Sspon.02G0026030-1T
- Sspon.02G0004110-3C
- Sspon.02G0026030-3C
- Sspon.02G0004110-1A
- Sspon.02G0026030-1A

Protein biosynthesis > translation elongation > eEF5 poly-P/G elongation factor activity > regulatory eEF5 hypusination (11):
Sspon.01G0028040-1A Sspon.01G0028040-2B Sspon.01G0028040-3D Sspon.04G0030490-1C Sspon.04G0030490-1P Sspon.04G0030490-2D Sspon.05G0026450-1B Sspon.05G0026450-2C Sspon.06G0013710-4D Sspon.06G0013720-1A Sspon.06G0013720-2B
